Glycine biosynthesis in Proteus myxofaciens ATCC 19692

Class: Amino-acid biosynthesis. Proteins placed by automatic annotation (unreviewed entries).

Sub-pathway: glycine from L-serine
Step 1 of 1: glycine hydroxymethyltransferase (EC 2.1.2.1). Genes: glyA (M983_0712, A0A198GE30)
  (6R)-5,10-methylene-5,6,7,8-tetrahydrofolate + glycine + H2O = (6S)-5,6,7,8-tetrahydrofolate + L-serine [RHEA:15481]
